# Coenzyme metabolism > prenylquinone biosynthesis > solanesyl diphosphate synthase activities

Organism: Lotus japonicus
Source: MapMan bin assignment (PLAZA 5.0)

Coenzyme metabolism > prenylquinone biosynthesis > solanesyl diphosphate synthase activities > solanesyl diphosphate synthase (SPS1/2) (1):
Lj3g0019503

Coenzyme metabolism > prenylquinone biosynthesis > solanesyl diphosphate synthase activities > trans-long-chain prenyl diphosphate synthase (PPPS) (2):
Lj2g0024621, Lj4g0014792

Identifier: 7.8.2
Parent bin: Coenzyme metabolism > prenylquinone biosynthesis
Child terms with annotated genes: Coenzyme metabolism > prenylquinone biosynthesis > solanesyl diphosphate synthase activities > solanesyl diphosphate synthase (SPS1/2) (1); Coenzyme metabolism > prenylquinone biosynthesis > solanesyl diphosphate synthase activities > trans-long-chain prenyl diphosphate synthase (PPPS) (2)
